# NPB
Organism: Sus scrofa

Receptors in cell-cell communication lists:
NPBWR1: listed by ConnectomeDB2025; inferred from the human pair; PMID 12118011, 12401809
NPBWR2: listed by ConnectomeDB2025; inferred from the human pair; PMID 12401809